Phosphonate and phosphinate metabolism - Zoogloeaceae bacteirum Par-f-2
KEGG pathway zpa00440
Organism: Zoogloeaceae bacteirum Par-f-2 (Prokaryotes > Bacteria > Betaproteobacteria > unclassified Zoogloeaceae)
Derived from the reference map by orthology, which does not show that the pathway is active here.
Class: Metabolism > Metabolism of other amino acids

## Reactions
Phosphonoacetaldehyde => Acetaldehyde. Phosphonoacetaldehyde + H2O <=> Acetaldehyde + Orthophosphate (R00747, EC 3.11.1.1). Catalysed by phosphonoacetaldehyde hydrolase: C3497_09030.
Methylphosphonate => alpha-D-Ribose 1-methylphosphonate 5-triphosphate. ATP + Methylphosphonate <=> alpha-D-Ribose 1-methylphosphonate 5-triphosphate + Adenine (R10185, EC 2.7.8.37). Catalysed by alpha-D-ribose 1-methylphosphonate 5-triphosphate synthase subunit PhnL: phnL (C3497_10810); alpha-D-ribose 1-methylphosphonate 5-triphosphate synthase subunit PhnI: C3497_10795; alpha-D-ribose 1-methylphosphonate 5-triphosphate synthase subunit PhnH: phnH (C3497_10790); alpha-D-ribose 1-methylphosphonate 5-triphosphate synthase subunit PhnG: phnG (C3497_10785).
alpha-D-Ribose 1-methylphosphonate 5-triphosphate => alpha-D-Ribose 1-methylphosphonate 5-phosphate. alpha-D-Ribose 1-methylphosphonate 5-triphosphate + H2O <=> alpha-D-Ribose 1-methylphosphonate 5-phosphate + Diphosphate (R10186, EC 3.6.1.63). Catalysed by alpha-D-ribose 1-methylphosphonate 5-triphosphate diphosphatase: C3497_10815.
alpha-D-Ribose 1-methylphosphonate 5-phosphate => Methane + alpha-D-Ribose 1,2-cyclic phosphate 5-phosphate. alpha-D-Ribose 1-methylphosphonate 5-phosphate + S-Adenosyl-L-methionine + Reduced acceptor <=> alpha-D-Ribose 1,2-cyclic phosphate 5-phosphate + Methane + L-Methionine + 5'-Deoxyadenosine + Acceptor (R10204, EC 4.7.1.1). Catalysed by alpha-D-ribose 1-methylphosphonate 5-phosphate C-P lyase: C3497_10800.
alpha-D-Ribose 1,2-cyclic phosphate 5-phosphate => D-Ribose 1,5-bisphosphate. alpha-D-Ribose 1,2-cyclic phosphate 5-phosphate + H2O <=> D-Ribose 1,5-bisphosphate (R10205, EC 3.1.4.55). Catalysed by phosphoribosyl 1,2-cyclic phosphate phosphodiesterase: C3497_10825.
2-Aminoethylphosphonate => Phosphonoacetaldehyde. 2-Aminoethylphosphonate + Pyruvate <=> Phosphonoacetaldehyde + L-Alanine (R04152, EC 2.6.1.37). Catalysed by 2-aminoethylphosphonate-pyruvate transaminase: C3497_09035.
